Pathway: One carbon pool by folate - Sphingobacteriaceae bacterium GW460-11-11-14-LB5
KEGG pathway sbx00670
Organism: Sphingobacteriaceae bacterium GW460-11-11-14-LB5 (Prokaryotes > Bacteria > Bacteroidota > unclassified Sphingobacteriaceae)
Projected from a reference pathway through KEGG orthologs, so not all of it need apply to this organism.
Class: Metabolism > Metabolism of cofactors and vitamins

C1-unit interconversion, prokaryotes (module M00140, partly present):
(1) Tetrahydrofolate <=> 5,10-Methylenetetrahydrofolate. 5,10-Methylenetetrahydrofolate + Glycine + H2O <=> Tetrahydrofolate + L-Serine (R00945, EC 2.1.2.1). Catalysed by glycine hydroxymethyltransferase: glyA (CA265_19165).
(2) 5,10-Methylenetetrahydrofolate <=> 5,10-Methenyltetrahydrofolate. 5,10-Methylenetetrahydrofolate + NADP+ <=> 5,10-Methenyltetrahydrofolate + NADPH (R01220, EC 1.5.1.5). Catalysed by methylenetetrahydrofolate dehydrogenase (NADP+) / methenyltetrahydrofolate cyclohydrolase: CA265_08950.
(3) 5,10-Methenyltetrahydrofolate <=> 10-Formyltetrahydrofolate. 5,10-Methenyltetrahydrofolate + H2O <=> 10-Formyltetrahydrofolate + H+ (R01655, EC 3.5.4.9). Catalysed by methylenetetrahydrofolate dehydrogenase (NADP+) / methenyltetrahydrofolate cyclohydrolase: CA265_08950.
(4) 10-Formyltetrahydrofolate <=> Tetrahydrofolate. Reaction R00943. No gene is listed for this step.

Further reactions:
* 5-Methyltetrahydrofolate <=> Tetrahydrofolate. 5-Methyltetrahydrofolate + L-Homocysteine <=> Tetrahydrofolate + L-Methionine (R00946, EC 2.1.1.13). Catalysed by 5-methyltetrahydrofolate--homocysteine methyltransferase: CA265_23440.
* Tetrahydrofolate <=> 5,10-Methylenetetrahydrofolate. [Protein]-S8-aminomethyldihydrolipoyllysine + Tetrahydrofolate <=> Dihydrolipoylprotein + 5,10-Methylenetetrahydrofolate + Ammonia (R04125, EC 2.1.2.10). Catalysed by glycine cleavage system T protein (aminomethyltransferase): CA265_23960.
* 5,10-Methylenetetrahydrofolate <=> Dihydrofolate. dUMP + 5,10-Methylenetetrahydrofolate <=> Dihydrofolate + dTMP (R02101, EC 2.1.1.45). Catalysed by thymidylate synthase: CA265_13100.
* Dihydrofolate <=> Tetrahydrofolate. Tetrahydrofolate + NAD+ <=> Dihydrofolate + NADH + H+ (R00936, EC 1.5.1.3). Catalysed by dihydrofolate reductase: CA265_13105.
* Dihydrofolate <=> Tetrahydrofolate. Tetrahydrofolate + NADP+ <=> Dihydrofolate + NADPH + H+ (R00939, EC 1.5.1.3). Catalysed by dihydrofolate reductase: CA265_13105.
* 5,10-Methylenetetrahydrofolate => 5-Methyltetrahydrofolate. 5-Methyltetrahydrofolate + NAD+ <=> 5,10-Methylenetetrahydrofolate + NADH + H+ (R07168, EC 1.5.1.54). Catalysed by methylenetetrahydrofolate reductase (NADH): CA265_23445.
* 5,10-Methenyltetrahydrofolate => Folinic acid. Folinic acid <=> 5,10-Methenyltetrahydrofolate + H2O (R02300, EC 2.1.2.10). Catalysed by glycine cleavage system T protein (aminomethyltransferase): CA265_23960.
* Folinic acid => 5,10-Methenyltetrahydrofolate. ATP + Folinic acid + H+ <=> ADP + Orthophosphate + 5,10-Methenyltetrahydrofolate (R02301, EC 6.3.3.2). Catalysed by 5-formyltetrahydrofolate cyclo-ligase: CA265_21460.
* 5,10-Methenyltetrahydrofolate => Tetrahydrofolate. 5'-Phosphoribosylglycinamide + 5,10-Methenyltetrahydrofolate + H2O <=> 5'-Phosphoribosyl-N-formylglycinamide + Tetrahydrofolate (R04326, EC 2.1.2.2). Catalysed by phosphoribosylglycinamide formyltransferase 1: CA265_02710.
* 10-Formyltetrahydrofolate => Tetrahydrofolate. 10-Formyltetrahydrofolate + H2O <=> Formate + Tetrahydrofolate (R00944, EC 3.5.1.10). Catalysed by formyltetrahydrofolate deformylase: CA265_21155.
* 10-Formyltetrahydrofolate => Tetrahydrofolate. L-Methionyl-tRNA + 10-Formyltetrahydrofolate <=> Tetrahydrofolate + N-Formylmethionyl-tRNA (R03940, EC 2.1.2.9). Catalysed by methionyl-tRNA formyltransferase: CA265_14405.
* 10-Formyltetrahydrofolate <=> Tetrahydrofolate. 10-Formyltetrahydrofolate + 5'-Phosphoribosylglycinamide <=> Tetrahydrofolate + 5'-Phosphoribosyl-N-formylglycinamide (R04325, EC 2.1.2.2). Catalysed by phosphoribosylglycinamide formyltransferase 1: CA265_02710.
* 10-Formyltetrahydrofolate <=> Tetrahydrofolate. 10-Formyltetrahydrofolate + 1-(5'-Phosphoribosyl)-5-amino-4-imidazolecarboxamide <=> Tetrahydrofolate + 1-(5'-Phosphoribosyl)-5-formamido-4-imidazolecarboxamide (R04560, EC 2.1.2.3). Catalysed by phosphoribosylaminoimidazolecarboxamide formyltransferase / IMP cyclohydrolase: CA265_02705.
* Folate => Tetrahydrofolate. Tetrahydrofolate + 2 NAD+ <=> Folate + 2 NADH + 2 H+ (R00937, EC 1.5.1.3). Catalysed by dihydrofolate reductase: CA265_13105.
* Folate => Tetrahydrofolate. Tetrahydrofolate + 2 NADP+ <=> Folate + 2 NADPH + 2 H+ (R00940, EC 1.5.1.3). Catalysed by dihydrofolate reductase: CA265_13105.
* Folate <=> Dihydrofolate. Dihydrofolate + NAD+ <=> Folate + NADH + H+ (R02235, EC 1.5.1.3). Catalysed by dihydrofolate reductase: CA265_13105.
* Folate <=> Dihydrofolate. Dihydrofolate + NADP+ <=> Folate + NADPH + H+ (R02236, EC 1.5.1.3). Catalysed by dihydrofolate reductase: CA265_13105.

Modules complete in this genome:
* Tetrahydrofolate biosynthesis, GTP => THF (M00126)
* Methionine degradation (M00035)
* Cysteine biosynthesis, homocysteine + serine => cysteine (M00338)
* Glycine cleavage system (M00621)
